A KEGG organism pathway
Organism: Martelella mediterranea (Prokaryotes > Bacteria > Alphaproteobacteria > Martelella)
Projected from a reference pathway through KEGG orthologs, so not all of it need apply to this organism.

Reaction sequence 1:
1) D-Galactose <=> alpha-D-Galactose (R10619, EC 5.1.3.3). Catalysed by aldose 1-epimerase: mro_1 (Mame_00556), mro_2 (Mame_04105).
2) alpha-D-Galactose => alpha-D-Galactose 1-phosphate. ATP + alpha-D-Galactose <=> ADP + alpha-D-Galactose 1-phosphate (R01092, EC 2.7.1.6). Catalysed by galactokinase: galK (Mame_04269).
3) alpha-D-Galactose 1-phosphate + UDP-glucose <=> UDP-alpha-D-galactose + D-Glucose 1-phosphate. UDP-glucose + alpha-D-Galactose 1-phosphate <=> D-Glucose 1-phosphate + UDP-alpha-D-galactose (R00955, EC 2.7.7.12). Catalysed by UDPglucose--hexose-1-phosphate uridylyltransferase: galT (Mame_04268).
4) UDP-alpha-D-galactose <=> UDP-glucose. UDP-glucose <=> UDP-alpha-D-galactose (R00291, EC 5.1.3.2). Catalysed by UDP-glucose 4-epimerase: Mame_02332, galE_2 (Mame_02416), galE_5 (Mame_04267).

Reaction sequence 2:
1) D-Galactonate => 2-Dehydro-3-deoxy-D-galactonate. D-Galactonate <=> 2-Dehydro-3-deoxy-D-galactonate + H2O (R03033, EC 4.2.1.6). Catalysed by galactonate dehydratase: dgoD_1 (Mame_00554), dgoD_2 (Mame_03669), dgoD_3 (Mame_04784), dgoD_5 (Mame_05151).
2) 2-Dehydro-3-deoxy-D-galactonate => 2-Dehydro-3-deoxy-6-phospho-D-galactonate. ATP + 2-Dehydro-3-deoxy-D-galactonate <=> ADP + 2-Dehydro-3-deoxy-6-phospho-D-galactonate (R03387, EC 2.7.1.58). Catalysed by 2-dehydro-3-deoxygalactonokinase: Mame_03676.
3) 2-Dehydro-3-deoxy-6-phospho-D-galactonate => D-Glyceraldehyde 3-phosphate. 2-Dehydro-3-deoxy-6-phospho-D-galactonate <=> Pyruvate + D-Glyceraldehyde 3-phosphate (R01064, EC 4.1.2.21). Catalysed by 2-dehydro-3-deoxyphosphogalactonate aldolase: dgoA (Mame_03677).
4) D-Glyceraldehyde 3-phosphate => 3-Phospho-D-glyceroyl phosphate. D-Glyceraldehyde 3-phosphate + Orthophosphate + NAD+ <=> 3-Phospho-D-glyceroyl phosphate + NADH + H+ (R01061, EC 1.2.1.12). Catalysed by glyceraldehyde 3-phosphate dehydrogenase (phosphorylating): gap (Mame_03756).
5) 3-Phospho-D-glyceroyl phosphate => 3-Phospho-D-glycerate. ATP + 3-Phospho-D-glycerate <=> ADP + 3-Phospho-D-glyceroyl phosphate (R01512, EC 2.7.2.3). Catalysed by phosphoglycerate kinase: pgk (Mame_02346).

Further reactions:
Galactitol => D-Tagatose. Galactitol + NAD+ <=> D-Tagatose + NADH + H+ (R02928, EC 1.1.1.16). Catalysed by galactitol 2-dehydrogenase / sorbitol dehydrogenase: polS_2 (Mame_04821).
D-Tagatose <=> D-Tagatose 6-phosphate. ATP + D-Tagatose <=> ADP + D-Tagatose 6-phosphate (R02927, EC 2.7.1.101). Catalysed by tagatose kinase: kdgK_3 (Mame_04409).
D-Tagatose 6-phosphate <=> D-Fructose 6-phosphate (R11623, EC 5.1.3.40). Catalysed by D-tagatose 6-phosphate 4-epimerase: kbaZ_1 (Mame_03631), kbaZ_2 (Mame_04408).
D-Galactose <=> D-Tagatose (R13545, EC 5.3.1.4). Catalysed by L-arabinose isomerase: araA (Mame_01082).
Lactose => alpha-D-Glucose + D-Galactose. Lactose + H2O <=> alpha-D-Glucose + D-Galactose (R01678, EC 3.2.1.23). Catalysed by beta-galactosidase: lacZ (Mame_01886), bgaB (Mame_04873).
alpha-D-Glucose <=> alpha-D-Glucose 6-phosphate. ATP + alpha-D-Glucose <=> ADP + alpha-D-Glucose 6-phosphate (R01786, EC 2.7.1.2). Catalysed by glucokinase: glk (Mame_01264).
Galactan => D-Galactose. Galactan + H2O <=> D-Galactose + Galactan (R01105, EC 3.2.1.23). Catalysed by beta-galactosidase: lacZ, bgaB.
alpha-D-Galactosyl-(1->3)-1D-myo-inositol <=> D-Galactose + myo-Inositol. alpha-D-Galactosyl-(1->3)-1D-myo-inositol + H2O <=> myo-Inositol + D-Galactose (R01194, EC 3.2.1.22). Catalysed by alpha-galactosidase: melA_1 (Mame_00438), melA_2 (Mame_00443), melA_3 (Mame_03624).
Raffinose => Sucrose. Raffinose + H2O <=> D-Galactose + Sucrose (R01103, EC 3.2.1.22). Catalysed by alpha-galactosidase: melA_1, melA_2, melA_3.
Sucrose => D-Glucose + D-Fructose. Sucrose + H2O <=> D-Fructose + D-Glucose (R00801, EC 3.2.1.20, 3.2.1.26). Catalysed by alpha-glucosidase: malL_1 (Mame_01137), malL_2 (Mame_01235); beta-fructofuranosidase: bfrA (Mame_01422).
Raffinose => Melibiose. Raffinose + H2O <=> Melibiose + D-Fructose (R02410, EC 3.2.1.26). Catalysed by beta-fructofuranosidase: bfrA.
Melibiose => D-Galactose + D-Glucose. Melibiose + H2O <=> D-Galactose + D-Glucose (R01101, EC 3.2.1.22). Catalysed by alpha-galactosidase: melA_1, melA_2, melA_3.
Stachyose => D-Galactose + Raffinose. Stachyose + H2O <=> Raffinose + D-Galactose (R03634, EC 3.2.1.22). Catalysed by alpha-galactosidase: melA_1, melA_2, melA_3.
Stachyose => D-Gal alpha 1->6D-Gal alpha 1->6D-Glucose. Stachyose + H2O <=> D-Gal alpha 1->6D-Gal alpha 1->6D-Glucose + D-Fructose (R03635, EC 3.2.1.26). Catalysed by beta-fructofuranosidase: bfrA.
D-Gal alpha 1->6D-Gal alpha 1->6D-Glucose => Melibiose + D-Galactose. D-Gal alpha 1->6D-Gal alpha 1->6D-Glucose + H2O <=> D-Galactose + Melibiose (R05549, EC 3.2.1.22). Catalysed by alpha-galactosidase: melA_1, melA_2, melA_3.
D-Glucose 1-phosphate <=> UDP-glucose. UTP + D-Glucose 1-phosphate <=> Diphosphate + UDP-glucose (R00289, EC 2.7.7.9). Catalysed by UTP--glucose-1-phosphate uridylyltransferase: gtaB (Mame_00999).
D-Glucose 1-phosphate <=> alpha-D-Glucose 6-phosphate (R00959, EC 5.4.2.2). Catalysed by phosphoglucomutase: pgm (Mame_03845).
3-beta-D-Galactosyl-sn-glycerol <=> Glycerol + D-Galactose. 3-beta-D-Galactosyl-sn-glycerol + H2O <=> D-Galactose + Glycerol (R01104, EC 3.2.1.22). Catalysed by alpha-galactosidase: melA_1, melA_2, melA_3.
Epimelibiose <=> D-Mannose + D-Galactose. Epimelibiose + H2O <=> D-Mannose + D-Galactose (R01329, EC 3.2.1.22). Catalysed by alpha-galactosidase: melA_1, melA_2, melA_3.
Melibiitol <=> D-Sorbitol + D-Galactose. Melibiitol + H2O <=> D-Sorbitol + D-Galactose (R02926, EC 3.2.1.22). Catalysed by alpha-galactosidase: melA_1, melA_2, melA_3.

This pathway is Galactose metabolism - Martelella mediterranea.
KEGG pathway mmed00052
Class: Metabolism > Carbohydrate metabolism

Modules complete in this genome:
Galactonate degradation, De Ley-Doudoroff pathway, galactonate => glycerate-3P (M00552)
Galactose degradation, Leloir pathway, galactose => alpha-D-glucose-1P (M00632)
UDP-Gal biosynthesis, Gal => UDP-Gal (M00554)
